EMBL GEMs Streptobacillus notomytis KWG2: Transport, Inner Membrane
Organism: Streptobacillus notomytis KWG2
96 reactions and 26 genes.
The model file names no subsystems; reactions are grouped by the subsystem or pathway that their identifiers have in BiGG, VMH, KEGG or MetaCyc, so a group may be only a fragment of its pathway.

1. 1,2 diacylglycerol transport via flipping (periplasm to cytoplasm, n-C12:0) (12DGR120tipp)
   1,2-Diacyl-sn-glycerol (didodecanoyl, n-C12:0) [periplasm] → 1,2-Diacyl-sn-glycerol (didodecanoyl, n-C12:0) [cytosol]

2. 1,2 diacylglycerol transport via flipping (periplasm to cytoplasm, n-C14:1) (12DGR141tipp)
   1,2-Diacyl-sn-glycerol (ditetradec-7-enoyl, n-C14:1) [periplasm] → 1,2-Diacyl-sn-glycerol (ditetradec-7-enoyl, n-C14:1) [cytosol]

3. 1,2 diacylglycerol transport via flipping (periplasm to cytoplasm, n-C16:1) (12DGR161tipp)
   1,2-Diacyl-sn-glycerol (dihexadec-9-enoyl, n-C16:1) [periplasm] → 1,2-Diacyl-sn-glycerol (dihexadec-9-enoyl, n-C16:1) [cytosol]

4. 1,2 diacylglycerol transport via flipping (periplasm to cytoplasm, n-C18:0) (12DGR180tipp)
   1,2-Diacyl-sn-glycerol (dioctadecanoyl, n-C18:0) [periplasm] → 1,2-Diacyl-sn-glycerol (dioctadecanoyl, n-C18:0) [cytosol]

5. 1,2 diacylglycerol transport via flipping (periplasm to cytoplasm, n-C18:1) (12DGR181tipp)
   1,2-Diacyl-sn-glycerol (dioctadec-11-enoyl, n-C18:1) [periplasm] → 1,2-Diacyl-sn-glycerol (dioctadec-11-enoyl, n-C18:1) [cytosol]

6. 2-Acyl-sn-glycero-3-phosphatidate (n-C18:0) transporter via facilitated diffusion (periplasm) (2AGPA180tipp)
   2-octadecanoyl-sn-glycerol 3-phosphate [periplasm] → 2-octadecanoyl-sn-glycerol 3-phosphate [cytosol]

7. 2-Acyl-sn-glycero-3-phosphoethanolamine (n-C12:0) transporter via facilitated diffusion (periplasm) (2AGPE120tipp)
   2-Acyl-sn-glycero-3-phosphoethanolamine (n-C12:0) [periplasm] → 2-Acyl-sn-glycero-3-phosphoethanolamine (n-C12:0) [cytosol]

8. 2-Acyl-sn-glycero-3-phosphoethanolamine (n-C14:0) transporter via facilitated diffusion (periplasm) (2AGPE140tipp)
   2-Acyl-sn-glycero-3-phosphoethanolamine (n-C14:0) [periplasm] → 2-Acyl-sn-glycero-3-phosphoethanolamine (n-C14:0) [cytosol]

9. 2-Acyl-sn-glycero-3-phosphoethanolamine (n-C14:1) transporter via facilitated diffusion (periplasm) (2AGPE141tipp)
   2-Acyl-sn-glycero-3-phosphoethanolamine (n-C14:1) [periplasm] → 2-Acyl-sn-glycero-3-phosphoethanolamine (n-C14:1) [cytosol]

10. 2-Acyl-sn-glycero-3-phosphoethanolamine (n-C16:0) transporter via facilitated diffusion (periplasm) (2AGPE160tipp)
   2-Acyl-sn-glycero-3-phosphoethanolamine (n-C16:0) [periplasm] → 2-Acyl-sn-glycero-3-phosphoethanolamine (n-C16:0) [cytosol]

11. 2-Acyl-sn-glycero-3-phosphoethanolamine (n-C18:0) transporter via facilitated diffusion (periplasm) (2AGPE180tipp)
   2-Acyl-sn-glycero-3-phosphoethanolamine (n-C18:0) [periplasm] → 2-Acyl-sn-glycero-3-phosphoethanolamine (n-C18:0) [cytosol]

12. 2-Acyl-sn-glycero-3-phosphoethanolamine (n-C18:1) transporter via facilitated diffusion (periplasm) (2AGPE181tipp)
   2-Acyl-sn-glycero-3-phosphoethanolamine (n-C18:1) [periplasm] → 2-Acyl-sn-glycero-3-phosphoethanolamine (n-C18:1) [cytosol]

13. 2-Acyl-sn-glycero-3-phosphoglycerol (n-C14:0) transporter via facilitated diffusion (periplasm) (2AGPG140tipp)
   2-Acyl-sn-glycero-3-phosphoglycerol (n-C14:0) [periplasm] → 2-Acyl-sn-glycero-3-phosphoglycerol (n-C14:0) [cytosol]

14. 2-Acyl-sn-glycero-3-phosphoglycerol (n-C14:1) transporter via facilitated diffusion (periplasm) (2AGPG141tipp)
   2-Acyl-sn-glycero-3-phosphoglycerol (n-C14:1) [periplasm] → 2-Acyl-sn-glycero-3-phosphoglycerol (n-C14:1) [cytosol]

15. 2-Acyl-sn-glycero-3-phosphoglycerol (n-C16:0) transporter via facilitated diffusion (periplasm) (2AGPG160tipp)
   2-Acyl-sn-glycero-3-phosphoglycerol (n-C16:0) [periplasm] → 2-Acyl-sn-glycero-3-phosphoglycerol (n-C16:0) [cytosol]

16. 2-Acyl-sn-glycero-3-phosphoglycerol (n-C18:0) transporter via facilitated diffusion (periplasm) (2AGPG180tipp)
   2-Acyl-sn-glycero-3-phosphoglycerol (n-C18:0) [periplasm] → 2-Acyl-sn-glycero-3-phosphoglycerol (n-C18:0) [cytosol]

17. 2-Acyl-sn-glycero-3-phosphoglycerol (n-C18:1) transporter via facilitated diffusion (periplasm) (2AGPG181tipp)
   2-Acyl-sn-glycero-3-phosphoglycerol (n-C18:1) [periplasm] → 2-Acyl-sn-glycero-3-phosphoglycerol (n-C18:1) [cytosol]

18. 3,4DHBZ1t LPAREN pp RPAREN (3_4DHBZ1t_pp)
   H+ [periplasm] + 3,4-Dihydroxybenzoate [periplasm] ⇌ H+ [cytosol] + 3,4-Dihydroxybenzoate [cytosol]

19. 3OXOADPt LPAREN pp RPAREN (3OXOADPt_pp)
   H+ [periplasm] + 3-Oxoadipate [periplasm] ⇌ H+ [cytosol] + 3-Oxoadipate [cytosol]

20. 4-hydroxybenzoaldehyde transport in via proton symport  (periplasm) (4HBALDt2pp)
   H+ [periplasm] + 4-Hydroxybenzaldehyde [periplasm] → H+ [cytosol] + 4-Hydroxybenzaldehyde [cytosol]

21. N-Acetyl-D-glucosamine transport via PEP:Pyr PTS  (periplasm) (ACGAptspp)
   Phosphoenolpyruvate [cytosol] + N-Acetyl-D-glucosamine [periplasm] → N-Acetyl-D-glucosamine 6-phosphate [cytosol] + Pyruvate [cytosol]
   Genes: WP_012858303.1 and WP_066899581.1 and WP_073507584.1

22. Pyruvate reversible transport via proton symport (periplasm) (PYRt2rpp)
   H+ [periplasm] + Pyruvate [periplasm] ⇌ H+ [cytosol] + Pyruvate [cytosol]

23. Acetate reversible transport via proton symport (periplasm) (ACt2rpp)
   Acetate [periplasm] + H+ [periplasm] ⇌ Acetate [cytosol] + H+ [cytosol]

24. D-alanyl-D-alanine (DalaDala) transport via ABC system (periplasm) (ALAALAabcpp)
   ATP [cytosol] + H2O [cytosol] + D-Alanyl-D-alanine [periplasm] → ADP [cytosol] + D-Alanyl-D-alanine [cytosol] + H+ [cytosol] + Phosphate [cytosol]

25. L-arginine transport via ABC system (periplasm) (ARGabcpp), EC 3.6.3.21
   ATP [cytosol] + H2O [cytosol] + L-Arginine [periplasm] → ADP [cytosol] + L-Arginine [cytosol] + H+ [cytosol] + Phosphate [cytosol]

26. Arginine/ornithine antiporter (periplasm) (ARGORNt7pp)
   Ornithine [cytosol] + L-Arginine [periplasm] ⇌ L-Arginine [cytosol] + Ornithine [periplasm]

27. Putrescine/ornithine antiporter (periplasm) (PTRCORNt7pp)
   Ornithine [cytosol] + Putrescine [periplasm] ⇌ Putrescine [cytosol] + Ornithine [periplasm]

28. L-ascorbate transport via PEP:Pyr PTS (periplasm) (ASCBptspp)
   Phosphoenolpyruvate [cytosol] + L-Ascorbate [periplasm] → L-ascorbate-6-phosphate [cytosol] + Pyruvate [cytosol]
   Genes: WP_012858303.1 and WP_066899581.1 and WP_066901345.1 and WP_066901347.1 and WP_073507828.1

29. Aspartate transport via proton symport (2 H) (periplasm) (ASPt2_2pp)
   L-Aspartate [periplasm] + 2 H+ [periplasm] → L-Aspartate [cytosol] + 2 H+ [cytosol]
   Genes: WP_073507824.1

30. Butanol transport via proton symport (periplasm) (BTOHt2rpp)
   H+ [periplasm] + Butanol [periplasm] ⇌ H+ [cytosol] + Butanol [cytosol]

31. Butyrate transport via proton symport, reversible (periplasm) (BUTt2rpp)
   Butyrate (n-C4:0) [periplasm] + H+ [periplasm] ⇌ Butyrate (n-C4:0) [cytosol] + H+ [cytosol]

32. Chitobiose transport via PEP:Pyr PTS (periplasm) (CHTBSptspp)
   Phosphoenolpyruvate [cytosol] + N,N'-diacetylchitobiose [periplasm] → Diacetylchitobiose-6-phosphate [cytosol] + Pyruvate [cytosol]
   Genes: WP_066899581.1

33. CO2 transporter via diffusion (periplasm) (CO2tpp)
   CO2 [periplasm] ⇌ CO2 [cytosol]
   Genes: none (spontaneous)

34. L-carnitine outward transport (H+ antiport) (CRNt2rpp)
   L-Carnitine [periplasm] + H+ [periplasm] ⇌ L-Carnitine [cytosol] + H+ [cytosol]

35. D-alanine transport in via proton symport (periplasm) (DALAt2pp)
   D-Alanine [periplasm] + H+ [periplasm] → D-Alanine [cytosol] + H+ [cytosol]

36. D-arabinose transport via proton antiport (periplasm) (DARBt3ipp)
   H+ [periplasm] + D Arabinose [cytosol] → H+ [cytosol] + D Arabinose [periplasm]
   Genes: WP_066900572.1

37. Ethanol reversible transport via diffusion (periplasm) (ETOHtrpp)
   Ethanol [periplasm] ⇌ Ethanol [cytosol]
   Genes: none (spontaneous)

38. Formaldehyde transport via diffusion (periplasm) (FALDtpp)
   Formaldehyde [periplasm] ⇌ Formaldehyde [cytosol]
   Genes: none (spontaneous)

39. Formate transport via diffusion (cytoplasm to periplasm) (FORtppi)
   Formate [cytosol] → Formate [periplasm]

40. D-fructuronate transport via proton symport, reversible (periplasm) (FRUURt2rpp)
   D-Fructuronate [periplasm] + H+ [periplasm] ⇌ D-Fructuronate [cytosol] + H+ [cytosol]

41. Fumarate transport via proton symport (2 H) (periplasm) (FUMt2_2pp)
   Fumarate [periplasm] + 2 H+ [periplasm] → Fumarate [cytosol] + 2 H+ [cytosol]
   Genes: WP_073507824.1

42. Succinate:fumarate antiporter (periplasm) (SUCFUMtpp)
   Succinate [cytosol] + Fumarate [periplasm] ⇌ Fumarate [cytosol] + Succinate [periplasm]
   Genes: WP_073508145.1

43. Succinate transport via proton symport (2 H) (periplasm) (SUCCt2_2pp)
   2 H+ [periplasm] + Succinate [periplasm] → 2 H+ [cytosol] + Succinate [cytosol]
   Genes: WP_073507824.1

44. Fumarate transport via proton symport (3 H) (periplasm) (FUMt2_3pp)
   Fumarate [periplasm] + 3 H+ [periplasm] → Fumarate [cytosol] + 3 H+ [cytosol]
   Genes: WP_073508145.1

45. D-galactose transport via ABC system (periplasm) (GALabcpp), EC 3.6.3.17
   ATP [cytosol] + H2O [cytosol] + D-Galactose [periplasm] → ADP [cytosol] + D-Galactose [cytosol] + H+ [cytosol] + Phosphate [cytosol]
   Genes: WP_073507919.1 and WP_073507920.1 and WP_083573760.1

46. L-galactonate transport via proton symport (periplasm) (GALCTNLt2pp)
   L-Galactonate [periplasm] + H+ [periplasm] → L-Galactonate [cytosol] + H+ [cytosol]

47. D-galacturonate transport via proton symport, reversible (periplasm) (GALURt2rpp)
   D-Galacturonate [periplasm] + H+ [periplasm] ⇌ D-Galacturonate [cytosol] + H+ [cytosol]

48. D-glucose transport via ABC system (periplasm) (GLCabcpp), EC 3.6.3.17
   ATP [cytosol] + H2O [cytosol] + D-Glucose [periplasm] → ADP [cytosol] + D-Glucose [cytosol] + H+ [cytosol] + Phosphate [cytosol]
   Genes: WP_073507919.1 and WP_073507920.1 and WP_083573760.1

49. D-glucose transport via PEP:Pyr PTS (periplasm) (GLCptspp)
   Phosphoenolpyruvate [cytosol] + D-Glucose [periplasm] → D-Glucose 6-phosphate [cytosol] + Pyruvate [cytosol]
   Genes: (WP_012858303.1 and WP_072592798.1) or (WP_012858303.1 and WP_066899581.1 and WP_072592798.1 and WP_073507584.1) or (WP_012858303.1 and WP_073507760.1 and WP_073507761.1 and WP_073507762.1) or (WP_012858303.1 and WP_066899581.1 and WP_073507760.1 and WP_073507761.1 and WP_073507762.1)

50. D-glucuronate transport via proton symport, reversible (periplasm) (GLCURt2rpp)
   D-Glucuronate [periplasm] + H+ [periplasm] ⇌ D-Glucuronate [cytosol] + H+ [cytosol]

51. L-glutamate transport via proton symport, reversible (periplasm) (GLUt2rpp)
   L-Glutamate [periplasm] + H+ [periplasm] ⇌ L-Glutamate [cytosol] + H+ [cytosol]

52. Na+/glutamate symport (periplasm) (GLUt4pp)
   L-Glutamate [periplasm] + Sodium [periplasm] → L-Glutamate [cytosol] + Sodium [cytosol]
   Genes: WP_073507981.1

53. Glycerol-3-phosphate : phosphate antiporter (periplasm) (GLYC3Pt6pp)
   Phosphate [cytosol] + Glycerol 3-phosphate [periplasm] → Glycerol 3-phosphate [cytosol] + Phosphate [periplasm]

54. Glycerol transport via channel (periplasm) (GLYCtpp)
   Glycerol [cytosol] ⇌ Glycerol [periplasm]
   Genes: none (spontaneous)

55. Guanine transport via diffusion (periplasm) (GUAtpp)
   Guanine [periplasm] ⇌ Guanine [cytosol]

56. H2O transport via diffusion (periplasm) (H2Otpp)
   H2O [periplasm] ⇌ H2O [cytosol]
   Genes: none (spontaneous)

57. Hydrogen transport diffusion (periplasm) (H2tpp)
   H2 [periplasm] ⇌ H2 [cytosol]
   Genes: none (spontaneous)

58. L-isoleucine reversible transport via proton symport (periplasm) (ILEt2rpp)
   H+ [periplasm] + L-Isoleucine [periplasm] ⇌ H+ [cytosol] + L-Isoleucine [cytosol]

59. L-alanyl-L-glutamate transport in via proton symport (periplasm) (LALALGLUtpp)
   L-alanine-L-glutamate [periplasm] + H+ [periplasm] → L-alanine-L-glutamate [cytosol] + H+ [cytosol]

60. L-leucine reversible transport via proton symport (periplasm) (LEUt2rpp)
   H+ [periplasm] + L-Leucine [periplasm] ⇌ H+ [cytosol] + L-Leucine [cytosol]

61. L-lysine transport in via proton symport (periplasm) (LYSt2pp)
   H+ [periplasm] + L-Lysine [periplasm] → H+ [cytosol] + L-Lysine [cytosol]

62. Malate transport via proton symport (2 H) (periplasm) (MALt2_2pp)
   2 H+ [periplasm] + L-Malate [periplasm] → 2 H+ [cytosol] + L-Malate [cytosol]
   Genes: WP_073507824.1

63. Melibiose transport in via symport (periplasm) (MELIBt2pp)
   H+ [periplasm] + Melibiose [periplasm] → H+ [cytosol] + Melibiose [cytosol]
   Genes: WP_073507554.1

64. Methanol reversible transport via diffusion (periplasm) (MEOHtrpp)
   Methanol [periplasm] ⇌ Methanol [cytosol]
   Genes: none (spontaneous)

65. L-methionine transport via ABC system (periplasm) (METabcpp)
   ATP [cytosol] + H2O [cytosol] + L-Methionine [periplasm] → ADP [cytosol] + H+ [cytosol] + L-Methionine [cytosol] + Phosphate [cytosol]
   Genes: (WP_073507700.1 and WP_073507701.1) or (WP_066900613.1 and WP_073507700.1 and WP_073507701.1)

66. NMN transport via NMN glycohydrolase (periplasm) (NMNt7pp), EC 3.2.2.14
   H2O [cytosol] + NMN [periplasm] → H+ [cytosol] + Nicotinamide [cytosol] + Alpha-D-Ribose 5-phosphate [cytosol]

67. Nitrate transport in via proton symport (periplasm) (NO3t2pp)
   H+ [periplasm] + Nitrate [periplasm] → H+ [cytosol] + Nitrate [cytosol]

68. Phosphatidate transport via ABC system (n-C12:0, periplasm) (PA120abcpp)
   ATP [cytosol] + H2O [cytosol] + 1,2-didodecanoyl-sn-glycerol 3-phosphate [cytosol] → ADP [cytosol] + H+ [cytosol] + Phosphate [cytosol] + 1,2-didodecanoyl-sn-glycerol 3-phosphate [periplasm]
   Genes: WP_073508142.1 or WP_073508342.1

69. Phosphatidate transport via ABC system (n-C14:1, periplasm) (PA141abcpp)
   ATP [cytosol] + H2O [cytosol] + 1,2-ditetradec-7-enoyl-sn-glycerol 3-phosphate [cytosol] → ADP [cytosol] + H+ [cytosol] + Phosphate [cytosol] + 1,2-ditetradec-7-enoyl-sn-glycerol 3-phosphate [periplasm]
   Genes: WP_073508142.1 or WP_073508342.1

70. Phosphatidate transport via ABC system (n-C16:1, periplasm) (PA161abcpp)
   ATP [cytosol] + H2O [cytosol] + 1,2-dihexadec-9-enoyl-sn-glycerol 3-phosphate [cytosol] → ADP [cytosol] + H+ [cytosol] + Phosphate [cytosol] + 1,2-dihexadec-9-enoyl-sn-glycerol 3-phosphate [periplasm]
   Genes: WP_073508142.1 or WP_073508342.1

71. Phosphatidate transport via ABC system (n-C18:0, periplasm) (PA180abcpp)
   ATP [cytosol] + H2O [cytosol] + 1,2-dioctadecanoyl-sn-glycerol 3-phosphate [cytosol] → ADP [cytosol] + H+ [cytosol] + Phosphate [cytosol] + 1,2-dioctadecanoyl-sn-glycerol 3-phosphate [periplasm]
   Genes: WP_073508142.1 or WP_073508342.1

72. Phosphatidate transport via ABC system (n-C18:1, periplasm) (PA181abcpp)
   ATP [cytosol] + H2O [cytosol] + 1,2-dioctadec-11-enoyl-sn-glycerol 3-phosphate [cytosol] → ADP [cytosol] + H+ [cytosol] + Phosphate [cytosol] + 1,2-dioctadec-11-enoyl-sn-glycerol 3-phosphate [periplasm]
   Genes: WP_073508142.1 or WP_073508342.1

73. Phosphatidylethanolamine transport via ABC system (n-C12:0, periplasm) (PE120abcpp)
   ATP [cytosol] + H2O [cytosol] + Phosphatidylethanolamine (didodecanoyl, n-C12:0) [cytosol] → ADP [cytosol] + H+ [cytosol] + Phosphate [cytosol] + Phosphatidylethanolamine (didodecanoyl, n-C12:0) [periplasm]
   Genes: WP_073508142.1 or WP_073508342.1

74. Phosphatidylethanolamine transport via ABC system (n-C14:0, periplasm) (PE140abcpp)
   ATP [cytosol] + H2O [cytosol] + Phosphatidylethanolamine (ditetradecanoyl, n-C14:0) [cytosol] → ADP [cytosol] + H+ [cytosol] + Phosphate [cytosol] + Phosphatidylethanolamine (ditetradecanoyl, n-C14:0) [periplasm]
   Genes: WP_073508142.1 or WP_073508342.1

75. Phosphatidylethanolamine transport via ABC system (n-C14:1, periplasm) (PE141abcpp)
   ATP [cytosol] + H2O [cytosol] + Phosphatidylethanolamine (ditetradec-7-enoyl, n-C14:1) [cytosol] → ADP [cytosol] + H+ [cytosol] + Phosphate [cytosol] + Phosphatidylethanolamine (ditetradec-7-enoyl, n-C14:1) [periplasm]
   Genes: WP_073508142.1 or WP_073508342.1

76. Phosphatidylethanolamine transport via ABC system (n-C16:0, periplasm) (PE160abcpp)
   ATP [cytosol] + H2O [cytosol] + Phosphatidylethanolamine (dihexadecanoyl, n-C16:0) [cytosol] → ADP [cytosol] + H+ [cytosol] + Phosphate [cytosol] + Phosphatidylethanolamine (dihexadecanoyl, n-C16:0) [periplasm]
   Genes: WP_073508142.1 or WP_073508342.1

77. Phosphatidylethanolamine transport via ABC system (n-C16:1, periplasm) (PE161abcpp)
   ATP [cytosol] + H2O [cytosol] + Phosphatidylethanolamine (dihexadec-9enoyl, n-C16:1) [cytosol] → ADP [cytosol] + H+ [cytosol] + Phosphate [cytosol] + Phosphatidylethanolamine (dihexadec-9enoyl, n-C16:1) [periplasm]
   Genes: WP_073508142.1 or WP_073508342.1

78. Phosphatidylethanolamine transport via ABC system (n-C18:0, periplasm) (PE180abcpp)
   ATP [cytosol] + H2O [cytosol] + Phosphatidylethanolamine (dioctadecanoyl, n-C18:0) [cytosol] → ADP [cytosol] + H+ [cytosol] + Phosphate [cytosol] + Phosphatidylethanolamine (dioctadecanoyl, n-C18:0) [periplasm]
   Genes: WP_073508142.1 or WP_073508342.1

79. Phosphatidylethanolamine transport via ABC system (n-C18:1, periplasm) (PE181abcpp)
   ATP [cytosol] + H2O [cytosol] + Phosphatidylethanolamine (dioctadec-11-enoyl, n-C18:1) [cytosol] → ADP [cytosol] + H+ [cytosol] + Phosphate [cytosol] + Phosphatidylethanolamine (dioctadec-11-enoyl, n-C18:1) [periplasm]
   Genes: WP_073508142.1 or WP_073508342.1

80. Phosphatidylglycerol transport via ABC system (n-C14:0, periplasm) (PG140abcpp)
   ATP [cytosol] + H2O [cytosol] + Phosphatidylglycerol (ditetradecanoyl, n-C14:0) [cytosol] → ADP [cytosol] + H+ [cytosol] + Phosphate [cytosol] + Phosphatidylglycerol (ditetradecanoyl, n-C14:0) [periplasm]
   Genes: WP_073508142.1 or WP_073508342.1

81. Phosphatidylglycerol transport via ABC system (n-C14:1, periplasm) (PG141abcpp)
   ATP [cytosol] + H2O [cytosol] + Phosphatidylglycerol (ditetradec-7-enoyl, n-C14:1) [cytosol] → ADP [cytosol] + H+ [cytosol] + Phosphate [cytosol] + Phosphatidylglycerol (ditetradec-7-enoyl, n-C14:1) [periplasm]
   Genes: WP_073508142.1 or WP_073508342.1

82. Phosphatidylglycerol transport via ABC system (n-C16:0, periplasm) (PG160abcpp)
   ATP [cytosol] + H2O [cytosol] + Phosphatidylglycerol (dihexadecanoyl, n-C16:0) [cytosol] → ADP [cytosol] + H+ [cytosol] + Phosphate [cytosol] + Phosphatidylglycerol (dihexadecanoyl, n-C16:0) [periplasm]
   Genes: WP_073508142.1 or WP_073508342.1

83. Phosphatidylglycerol transport via ABC system (n-C18:0, periplasm) (PG180abcpp)
   ATP [cytosol] + H2O [cytosol] + Phosphatidylglycerol (dioctadecanoyl, n-C18:0) [cytosol] → ADP [cytosol] + H+ [cytosol] + Phosphate [cytosol] + Phosphatidylglycerol (dioctadecanoyl, n-C18:0) [periplasm]
   Genes: WP_073508142.1 or WP_073508342.1

84. Phosphatidylglycerol transport via ABC system (n-C18:1, periplasm) (PG181abcpp)
   ATP [cytosol] + H2O [cytosol] + Phosphatidylglycerol (dioctadec-11-enoyl, n-C18:1) [cytosol] → ADP [cytosol] + H+ [cytosol] + Phosphate [cytosol] + Phosphatidylglycerol (dioctadec-11-enoyl, n-C18:1) [periplasm]
   Genes: WP_073508142.1 or WP_073508342.1

85. Pantothenate sodium symporter (periplasm) (PNTOt4pp)
   Sodium [periplasm] + (R)-Pantothenate [periplasm] → Sodium [cytosol] + (R)-Pantothenate [cytosol]
   Genes: WP_066899200.1

86. H+/Propionate symporter (periplasm) (PPAt2pp)
   H+ [periplasm] + Propionate (n-C3:0) [periplasm] → H+ [cytosol] + Propionate (n-C3:0) [cytosol]

87. L-Prolinylglycine (Pro-Gly) transport via ABC system (periplasm) (PROGLYabcpp)
   ATP [cytosol] + H2O [cytosol] + L-Prolinylglycine [periplasm] → ADP [cytosol] + H+ [cytosol] + Phosphate [cytosol] + L-Prolinylglycine [cytosol]

88. Putrescine transport via ABC system (periplasm) (PTRCabcpp), EC 3.6.3.31
   ATP [cytosol] + H2O [cytosol] + Putrescine [periplasm] → ADP [cytosol] + H+ [cytosol] + Phosphate [cytosol] + Putrescine [cytosol]
   Genes: WP_066900167.1

89. Quinate transport (periplasm) (QUIN2tpp)
   Quinate [periplasm] ⇌ Quinate [cytosol]

90. Toluene transport via diffusion (TOLtpp)
   Toluene [periplasm] ⇌ Toluene [cytosol]

91. UHBZ1t LPAREN pp RPAREN (UHBZ1t_pp)
   H+ [periplasm] + 4-Hydroxybenzoate [periplasm] ⇌ 4-Hydroxybenzoate [cytosol] + H+ [cytosol]

92. Uracil transport in via proton symport (periplasm) (URAt2pp)
   H+ [periplasm] + Uracil [periplasm] → H+ [cytosol] + Uracil [cytosol]
   Genes: WP_073507635.1

93. Uridine transport in via proton symport (periplasm) (URIt2pp)
   H+ [periplasm] + Uridine [periplasm] ⇌ H+ [cytosol] + Uridine [cytosol]

94. L-valine reversible transport via proton symport (periplasm) (VALt2rpp)
   H+ [periplasm] + L-Valine [periplasm] ⇌ H+ [cytosol] + L-Valine [cytosol]

95. Glutathione export via ABC system (cytoplasm to periplasm) (GTHRDabc2pp)
   ATP [cytosol] + Reduced glutathione [cytosol] + H2O [cytosol] → ADP [cytosol] + H+ [cytosol] + Phosphate [cytosol] + Reduced glutathione [periplasm]
   Genes: WP_073508342.1

96. Reduced glutathione via ABC system (periplasm) (GTHRDabcpp)
   ATP [cytosol] + H2O [cytosol] + Reduced glutathione [periplasm] → ADP [cytosol] + Reduced glutathione [cytosol] + H+ [cytosol] + Phosphate [cytosol]

Genes: WP_012858303.1, WP_066899581.1, WP_073507584.1, WP_066901345.1, WP_066901347.1, WP_073507828.1, WP_073507824.1, WP_066900572.1, WP_073508145.1, WP_073507919.1, WP_073507920.1, WP_083573760.1, WP_072592798.1, WP_073507760.1, WP_073507761.1, WP_073507762.1, WP_073507981.1, WP_073508342.1, WP_073507554.1, WP_073507700.1, WP_073507701.1, WP_066900613.1, WP_073508142.1, WP_066899200.1, WP_066900167.1, WP_073507635.1